# Nutrient uptake > metal homeostasis > copper > uptake transport > copper transporter (COPT)

Organism: Helianthus annuus
Source: MapMan bin assignment (PLAZA 5.0)

Genes assigned to this bin (12):
HanXRQChr00c0423g0574651, HanXRQChr17g0568201, HanXRQChr03g0067151, HanXRQChr17g0552641, HanXRQChr08g0234561, HanXRQChr05g0149911, HanXRQChr11g0339181, HanXRQChr04g0124611, HanXRQChr05g0136461, HanXRQChr13g0407981, HanXRQChr06g0171901, HanXRQChr08g0237541

Identifier: 25.4.3.2.1
Parent bin: Nutrient uptake > metal homeostasis > copper > uptake transport
